MapMan bin: Chromatin organisation > histone modifications > histone lysine methylation/demethylation > AOD group histone demethylase activities
Species: Ostreococcus lucimarinus
Database: MapMan bin assignment (Mercator4 X4, Ensembl Plants 39)
Identifier: 12.3.3.8
Parent bin: Chromatin organisation > histone modifications > histone lysine methylation/demethylation
Child terms with annotated genes: Chromatin organisation > histone modifications > histone lysine methylation/demethylation > AOD group histone demethylase activities > LDL/KDM1 lysine-specific demethylase (1); Chromatin organisation > histone modifications > histone lysine methylation/demethylation > AOD group histone demethylase activities > LDL3 lysine-specific demethylase (1)

Chromatin organisation > histone modifications > histone lysine methylation/demethylation > AOD group histone demethylase activities > LDL/KDM1 lysine-specific demethylase (1):
- AOX1 (amine oxidase)

Chromatin organisation > histone modifications > histone lysine methylation/demethylation > AOD group histone demethylase activities > LDL3 lysine-specific demethylase (1):
AOX2
